Putrescine degradation in Oxyruncus cristatus

Class: Amine and polyamine degradation. Proteins placed by automatic annotation (unreviewed entries).

Sub-pathway: N-acetylputrescine from putrescine
Step 1 of 1: diamine N-acetyltransferase (EC 2.3.1.57). Genes: Sat1 (OXYCRI_R05063, A0A7L0ZQL3)
  an alkane-alpha,omega-diamine + acetyl-CoA = an N-acetylalkane-alpha,omega-diamine + CoA + H(+) [RHEA:11116]
  spermine + acetyl-CoA = N(1)-acetylspermine + CoA + H(+) [RHEA:33099]
  spermidine + acetyl-CoA = N(1)-acetylspermidine + CoA + H(+) [RHEA:28150]
